Fructose and mannose metabolism - Salipiger profundus
KEGG pathway tpro00051
Organism: Salipiger profundus (Prokaryotes > Bacteria > Alphaproteobacteria > Salipiger)
Genes are placed on KEGG's reference pathway by orthology. The organism may not use every step.
Class: Metabolism > Carbohydrate metabolism

GDP-Man biosynthesis, Fru-6P => GDP-Man (module M01000, complete in this genome):
1) D-Fructose 6-phosphate <=> D-Mannose 6-phosphate. D-Mannose 6-phosphate <=> D-Fructose 6-phosphate (R00772, EC 5.3.1.8). Catalysed by mannose-1-phosphate guanylyltransferase / mannose-6-phosphate isomerase: Ga0080559_TMP5257.
2) D-Mannose 6-phosphate <=> D-Mannose 1-phosphate (R01818, EC 5.4.2.8). Catalysed by phosphomannomutase: Ga0080559_TMP3361.
3) D-Mannose 1-phosphate => GDP-mannose. GTP + D-Mannose 1-phosphate <=> Diphosphate + GDP-mannose (R00885, EC 2.7.7.13). Catalysed by mannose-1-phosphate guanylyltransferase / mannose-6-phosphate isomerase: Ga0080559_TMP5257.

GDP-L-Fuc biosynthesis, GDP-Man => GDP-L-Fuc (module M01016, complete in this genome):
1) GDP-mannose => GDP-4-dehydro-6-deoxy-D-mannose. GDP-mannose <=> GDP-4-dehydro-6-deoxy-D-mannose + H2O (R00888, EC 4.2.1.47). Catalysed by GDPmannose 4,6-dehydratase: Ga0080559_TMP5252.
2) GDP-4-dehydro-6-deoxy-D-mannose => GDP-L-fucose. GDP-L-fucose + NADP+ <=> GDP-4-dehydro-6-deoxy-D-mannose + NADPH + H+ (R05692, EC 1.1.1.271). Catalysed by GDP-L-fucose synthase: Ga0080559_TMP5249.

Further reactions:
- D-Fructose => D-Fructose 6-phosphate. ATP + D-Fructose <=> ADP + D-Fructose 6-phosphate (R00760, EC 2.7.1.4). Catalysed by fructokinase: Ga0080559_TMP2658.
- D-Fructose 6-phosphate => D-Fructose 1,6-bisphosphate. ATP + D-Fructose 6-phosphate <=> ADP + D-Fructose 1,6-bisphosphate (R00756, EC 2.7.1.11). Catalysed by 6-phosphofructokinase 2: Ga0080559_TMP1810.
- D-Fructose 1,6-bisphosphate => D-Fructose 6-phosphate. D-Fructose 1,6-bisphosphate + H2O <=> D-Fructose 6-phosphate + Orthophosphate (R00762, EC 3.1.3.11). Catalysed by fructose-1,6-bisphosphatase I: Ga0080559_TMP2166, Ga0080559_TMP3015; fructose-1,6-bisphosphatase II / sedoheptulose-1,7-bisphosphatase: Ga0080559_TMP3062.
- D-Fructose 1,6-bisphosphate <=> D-Glyceraldehyde 3-phosphate. D-Fructose 1,6-bisphosphate <=> Glycerone phosphate + D-Glyceraldehyde 3-phosphate (R01068, EC 4.1.2.13). Catalysed by fructose-bisphosphate aldolase, class I: Ga0080559_TMP3541; fructose-bisphosphate aldolase, class II: Ga0080559_TMP2165, Ga0080559_TMP3010.
- D-Glyceraldehyde 3-phosphate <=> Glycerone phosphate (R01015, EC 5.3.1.1). Catalysed by triosephosphate isomerase (TIM): Ga0080559_TMP4409.
- D-Fructose 1-phosphate <=> Glycerone phosphate + D-Glyceraldehyde (R02568, EC 4.1.2.13). Catalysed by fructose-bisphosphate aldolase, class I: Ga0080559_TMP3541; fructose-bisphosphate aldolase, class II: Ga0080559_TMP2165, Ga0080559_TMP3010.
- D-Mannose => D-Mannose 6-phosphate. Protein N(pi)-phospho-L-histidine + D-Mannose <=> Protein histidine + D-Mannose 6-phosphate (R02630, EC 2.7.1.191). Catalysed by mannose PTS system EIIA component: Ga0080559_TMP2645.
- 2-(alpha-D-Mannosyl)-3-phosphoglycerate => 2-O-(alpha-D-Mannosyl)-D-glycerate. 2-(alpha-D-Mannosyl)-3-phosphoglycerate + H2O <=> 2-O-(alpha-D-Mannosyl)-D-glycerate + Orthophosphate (R05790, EC 3.1.3.70). Catalysed by mannosyl-3-phosphoglycerate phosphatase: Ga0080559_TMP4031.
- 2,4-Diketo-3-deoxy-L-fuconate => (S)-Lactate. 2,4-Diketo-3-deoxy-L-fuconate + H2O <=> (S)-Lactate + Pyruvate (R10691, EC 3.7.1.26). Catalysed by 2,4-didehydro-3-deoxy-L-rhamnonate hydrolase: Ga0080559_TMP1596, Ga0080559_TMP4340.
- Mannitol <=> D-Fructose. Mannitol + NAD+ <=> D-Fructose + NADH + H+ (R00868, EC 1.1.1.67). Catalysed by mannitol 2-dehydrogenase: Ga0080559_TMP4555, Ga0080559_TMP5203.

Modules complete in this genome:
- GDP-L-Fuc biosynthesis, GDP-Man => GDP-L-Fuc (M01016)
- GDP-Man biosynthesis, Fru-6P => GDP-Man (M01000)
